XMP biosynthesis via de novo pathway in Nocardioides marinus

Class: Purine metabolism. Proteins placed by automatic annotation (unreviewed entries).

Sub-pathway: XMP from IMP
Step 1 of 1: IMP dehydrogenase (EC 1.1.1.205). Genes: guaB (BKA05_000620, A0A7Y9YBH0)
  IMP + NAD(+) + H2O = XMP + NADH + H(+) [RHEA:11708]
